Organism: Flavobacterium rivulicola. Proteins placed by automatic annotation (unreviewed entries).

Sub-pathway: protein N(6)-(lipoyl)lysine from octanoyl-[acyl-carrier-protein]
Step 1 of 2: lipoyl(octanoyl) transferase (EC 2.3.1.181). Genes: lipB (HKT18_07250, A0A7Y3R8V3)
  octanoyl-[ACP] + L-lysyl-[protein] = N(6)-octanoyl-L-lysyl-[protein] + holo-[ACP] + H(+) [RHEA:17665]
Step 2 of 2: lipoyl synthase (EC 2.8.1.8). Genes: lipA (HKT18_05885, A0A7Y3VYI9)
  [[Fe-S] cluster scaffold protein carrying a second [4Fe-4S](2+) cluster] + N(6)-octanoyl-L-lysyl-[protein] + 2 oxidized [2Fe-2S]-[ferredoxin] + 2 S-adenosyl-L-methionine + 4 H(+) = [[Fe-S] cluster scaffold protein] + N(6)-[(R)-dihydrolipoyl]-L-lysyl-[protein] + 4 Fe(3+) + 2 hydrogen sulfide + 2 5'-deoxyadenosine + 2 L-methionine + 2 reduced [2Fe-2S]-[ferredoxin] [RHEA:16585]

Pathway: protein lipoylation via endogenous pathway (protein modification) in Flavobacterium rivulicola.
